FNDC5
Organism: Macaca mulatta

Receptors in cell-cell communication lists:
1. ITGAV: listed by ConnectomeDB2025; inferred from the human pair; PMID 30550785
2. ITGB5: listed by ConnectomeDB2025; inferred from the human pair; PMID 30550785